Organism: Coffea canephora
Source: MapMan bin assignment (PLAZA 5.0)

Phosphatidylinositol kinase component (1):
Cc02_g20160

Regulatory component RAPTOR (1):
Cc06_g00590

Regulatory component LST8 (1):
Cc06_g16570

MapMan bin: Multi-process regulation > TOR (Target Of Rapamycin) signalling > TORC complex
Identifier: 27.10.1
Parent bin: Multi-process regulation > TOR (Target Of Rapamycin) signalling
Child terms with annotated genes: Multi-process regulation > TOR (Target Of Rapamycin) signalling > TORC complex > phosphatidylinositol kinase component TOR (1); Multi-process regulation > TOR (Target Of Rapamycin) signalling > TORC complex > regulatory component RAPTOR (1); Multi-process regulation > TOR (Target Of Rapamycin) signalling > TORC complex > regulatory component LST8 (1)
